Riboflavin biosynthesis in Helicobacter enhydrae

Class: Cofactor biosynthesis. Proteins placed by automatic annotation (unreviewed entries).

Sub-pathway: 2-hydroxy-3-oxobutyl phosphate from D-ribulose 5-phosphate
Step 1 of 1: 3,4-dihydroxy-2-butanone-4-phosphate synthase (EC 4.1.99.12). Genes: ribB (BBW65_04115, A0A1B1U5J6)
  D-ribulose 5-phosphate = (2S)-2-hydroxy-3-oxobutyl phosphate + formate + H(+) [RHEA:18457]

Sub-pathway: 5-amino-6-(D-ribitylamino)uracil from GTP
Step 1 of 4: GTP cyclohydrolase II (EC 3.5.4.25). Genes: ribA (BBW65_01500, A0A1B1U4B5)
  GTP + 4 H2O = 2,5-diamino-6-hydroxy-4-(5-phosphoribosylamino)-pyrimidine + formate + 2 phosphate + 3 H(+) [RHEA:23704]

Sub-pathway: riboflavin from 2-hydroxy-3-oxobutyl phosphate and 5-amino-6-(D-ribitylamino)uracil
Step 1 of 2: 6,7-dimethyl-8-ribityllumazine synthase (EC 2.5.1.78). Genes: ribH (BBW65_03895, A0A1B1U5E6)
  (2S)-2-hydroxy-3-oxobutyl phosphate + 5-amino-6-(D-ribitylamino)uracil = 6,7-dimethyl-8-(1-D-ribityl)lumazine + phosphate + 2 H2O + H(+) [RHEA:26152]

Not placed at a step:
Other members. Genes: BBW65_01920 (A0A1B1U4F9)
